Sulfur metabolism in Methylocystis sp. (strain SC2)
Subsystem of Path2Models BMID000000142642, a genome-scale metabolic model of Methylocystis sp. (strain SC2). It holds 12 reactions and 13 genes.
The model assigns no subsystems; reactions are grouped by the KEGG pathway of their KEGG reaction, so a group may be only a fragment of its pathway. Arrows are two-way because the pipeline did not curate directions.

1. O3-acetyl-L-serine:hydrogen-sulfide 2-amino-2-carboxyethyltransferase (MNXR30965_i), EC 2.5.1.47, 2.5.1.49, 2.5.1.65, 4.2.99.8
   acetate + L-cysteine zwitterion ⇌ O-acetyl-L-serine zwitterion + hydrogen sulfide  (intracellular)
   Genes: BN69_0281 or BN69_0365
   KEGG R00897

2. acetyl-CoA:L-serine O-acetyltransferase (MNXR4808_i), EC 2.3.1.30
   CoA + O-acetyl-L-serine zwitterion ⇌ acetyl-CoA(4-) + L-serine  (intracellular)
   Genes: BN69_1058 or BN69_2669 or BN69_3098
   KEGG R00586

3. O4-succinyl-L-homoserine:hydrogen sulfide S-(3-amino-3-carboxypropyl)transferase (MNXR32404_i), EC 2.5.1.-, 2.5.1.48, 4.2.99.9
   O-succinyl-L-homoserinate(1-) + hydrogen sulfide ⇌ homocysteine zwitterion + succinate(2-)  (intracellular)
   Genes: BN69_0020
   KEGG R01288

4. hydrogen-sulfide:NADP+ oxidoreductase (MNXR32737_i), EC 1.8.1.2, 1.8.2.2
   3 H2O + 3 NADP(+) + hydrogen sulfide ⇌ 3 H(+) + 3 NADPH + HSO(3)(-)  (intracellular)
   Genes: BN69_0736 or BN69_2471
   KEGG R00858

5. adenosine 3',5'-bisphosphate,sulfite:oxidized-thioredoxin oxidoreductase (3'-phosphoadenosine-5'-phosphosulfate -forming) (MNXR4102_i), EC 1.8.4.8
   H(+) + thioredoxin disulfide + adenosine 3',5'-bisphosphate + HSO(3)(-) ⇌ thioredoxin + 3'-phosphoadenosine-5'-phosphosulfate  (intracellular)
   Genes: BN69_0734
   KEGG R02021

6. ATP:adenylylsulfate 3'-phosphotransferase (MNXR513_i), EC 2.7.1.25
   H(+) + 3'-phosphoadenosine-5'-phosphosulfate + ADP ⇌ adenosine 5'-phosphosulfate + ATP  (intracellular)
   Genes: BN69_2503 or BN69_2785
   KEGG R00509

7. ATP:sulfate adenylyltransferase (MNXR4764_i), EC 2.7.7.4
   H(+) + ATP + sulfate ⇌ diphosphate(3-) + adenosine 5'-phosphosulfate  (intracellular)
   Genes: BN69_0733 or BN69_2502 or BN69_2503
   KEGG R00529

8. 3'-Phospho-5'-adenylyl sulfate 3'-phosphohydrolase (MNXR966_i), EC 3.1.3.7
   H2O + 3'-phosphoadenosine-5'-phosphosulfate ⇌ adenosine 5'-phosphosulfate + phosphate  (intracellular)
   Genes: BN69_2785 or BN69_2503
   KEGG R00508

9. ADP:sulfate adenylyltransferase (MNXR4859_i), EC 2.7.7.5
   H(+) + sulfate + ADP ⇌ adenosine 5'-phosphosulfate + phosphate  (intracellular)
   Genes: BN69_0733 or BN69_2502 or BN69_2503
   KEGG R00530

10. Adenylylsulfate sulfohydrolase (MNXR5457_i), EC 3.6.2.1
   H2O + adenosine 5'-phosphosulfate ⇌ 2 H(+) + AMP + sulfate  (intracellular)
   Genes: BN69_0733 or BN69_2502 or BN69_2503
   KEGG R00531

11. Hydrogen-sulfide:ferredoxin oxidoreductase (MNXR56739_i), EC 1.8.7.1
   8 H(+) + 3 reduced ferredoxin + HSO(3)(-) ⇌ 3 oxidized ferredoxin + 3 H2O + hydrogen sulfide  (intracellular)
   Genes: BN69_0736 or BN69_2471
   KEGG R00859

12. hydrogen-sulfide:acceptor oxidoreductase (MNXR56720_i), EC 1.8.99.1
   3 H2O + hydrogen sulfide + an oxidized electron acceptor ⇌ 6 H(+) + AH2 + HSO(3)(-)  (intracellular)
   Genes: BN69_0736 or BN69_2471
   KEGG R00861